A KEGG organism pathway
Organism: Echinicola soli (Prokaryotes > Bacteria > Bacteroidota > Echinicola)
The steps and any description are KEGG's general ones. This genome's genes are matched to them by orthology.

Reaction sequence 1
1) Pyruvate + Thiamin diphosphate => 2-(alpha-Hydroxyethyl)thiamine diphosphate. Pyruvate + Thiamin diphosphate <=> 2-(alpha-Hydroxyethyl)thiamine diphosphate + CO2 (R00014, EC 1.2.4.1). Catalysed by pyruvate dehydrogenase E1 component subunit alpha: pdhA (FKX85_04280); pyruvate dehydrogenase E1 component subunit beta: FKX85_17985.
2) 2-(alpha-Hydroxyethyl)thiamine diphosphate + Enzyme N6-(lipoyl)lysine <=> [Dihydrolipoyllysine-residue acetyltransferase] S-acetyldihydrolipoyllysine + Thiamin diphosphate (R03270, EC 1.2.4.1). Catalysed by pyruvate dehydrogenase E1 component subunit alpha: pdhA; pyruvate dehydrogenase E1 component subunit beta: FKX85_17985.
3) [Dihydrolipoyllysine-residue acetyltransferase] S-acetyldihydrolipoyllysine => Acetyl-CoA + Enzyme N6-(dihydrolipoyl)lysine. Acetyl-CoA + Enzyme N6-(dihydrolipoyl)lysine <=> CoA + [Dihydrolipoyllysine-residue acetyltransferase] S-acetyldihydrolipoyllysine (R02569, EC 2.3.1.12). Catalysed by pyruvate dehydrogenase E2 component (dihydrolipoyllysine-residue acetyltransferase): FKX85_18255.
- Alternative to steps 1-3: Pyruvate => Acetyl-CoA. Pyruvate + CoA + NAD+ <=> Acetyl-CoA + CO2 + NADH + H+ (R00209, EC 1.2.1.104). Catalysed by pyruvate dehydrogenase E1 component subunit alpha: pdhA; pyruvate dehydrogenase E1 component subunit beta: FKX85_17985; dihydrolipoyl dehydrogenase: lpdA (FKX85_03480), lpdA (FKX85_21025); pyruvate dehydrogenase E2 component (dihydrolipoyllysine-residue acetyltransferase): FKX85_18255.
4) Enzyme N6-(dihydrolipoyl)lysine <=> Enzyme N6-(lipoyl)lysine. Enzyme N6-(dihydrolipoyl)lysine + NAD+ <=> Enzyme N6-(lipoyl)lysine + NADH + H+ (R07618, EC 1.8.1.4). Catalysed by dihydrolipoyl dehydrogenase: lpdA.

Reaction sequence 2
1) Octanoyl-[acp] => [Lipoyl-carrier protein E2]-N6-octanoyl-L-lysine. Octanoyl-[acp] + Lipoyl-carrier protein E2 <=> [Lipoyl-carrier protein E2]-N6-octanoyl-L-lysine + Acyl-carrier protein (R12427, EC 2.3.1.181). Catalysed by lipoyl(octanoyl) transferase: lipB (FKX85_03015).
2) [Lipoyl-carrier protein E2]-N6-octanoyl-L-lysine => Enzyme N6-(dihydrolipoyl)lysine. [Lipoyl-carrier protein E2]-N6-octanoyl-L-lysine + [Fe-S] cluster scaffold protein carrying a [4Fe-4S]2+ cluster + 2 S-Adenosyl-L-methionine + 2 Reduced [2Fe-2S] ferredoxin + 8 H+ <=> Enzyme N6-(dihydrolipoyl)lysine + [Fe-S] cluster scaffold protein + 2 Hydrogen sulfide + 4 Fe2+ + 2 L-Methionine + 2 5'-Deoxyadenosine + 2 Oxidized [2Fe-2S] ferredoxin (R12423, EC 2.8.1.8). Catalysed by lipoyl synthase: lipA (FKX85_02685).
3) From the substrate of step 1: Octanoyl-[acp] => [Glycine cleavage system H]-N6-octanoyl-L-lysine. Octanoyl-[acp] + Glycine cleavage system H <=> [Glycine cleavage system H]-N6-octanoyl-L-lysine + Acyl-carrier protein (R12428, EC 2.3.1.181). Catalysed by lipoyl(octanoyl) transferase: lipB.
4) [Glycine cleavage system H]-N6-octanoyl-L-lysine => Dihydrolipoylprotein. [Glycine cleavage system H]-N6-octanoyl-L-lysine + [Fe-S] cluster scaffold protein carrying a [4Fe-4S]2+ cluster + 2 S-Adenosyl-L-methionine + 2 Reduced [2Fe-2S] ferredoxin + 8 H+ <=> Dihydrolipoylprotein + [Fe-S] cluster scaffold protein + 2 Hydrogen sulfide + 4 Fe2+ + 2 L-Methionine + 2 5'-Deoxyadenosine + 2 Oxidized [2Fe-2S] ferredoxin (R12424, EC 2.8.1.8). Catalysed by lipoyl synthase: lipA.

Reaction sequence 3
1) Glycine + Lipoylprotein <=> [Protein]-S8-aminomethyldihydrolipoyllysine + CO2 (R03425, EC 1.4.4.2). Catalysed by glycine cleavage system P protein (glycine dehydrogenase): gcvP (FKX85_03360).
2) [Protein]-S8-aminomethyldihydrolipoyllysine + Tetrahydrofolate <=> Dihydrolipoylprotein + 5,10-Methylenetetrahydrofolate + Ammonia (R04125, EC 2.1.2.10). Catalysed by glycine cleavage system T protein (aminomethyltransferase): gcvT (FKX85_00445).
3) Dihydrolipoylprotein <=> Lipoylprotein. Dihydrolipoylprotein + NAD+ <=> Lipoylprotein + NADH + H+ (R03815, EC 1.8.1.4). Catalysed by dihydrolipoyl dehydrogenase: lpdA.
4) From the substrate of step 2: Glycine + Tetrahydrofolate => Ammonia + 5,10-Methylenetetrahydrofolate. Glycine + Tetrahydrofolate + NAD+ <=> 5,10-Methylenetetrahydrofolate + Ammonia + CO2 + NADH + H+ (R01221, EC 1.4.1.27). Catalysed by glycine cleavage system P protein (glycine dehydrogenase): gcvP; dihydrolipoyl dehydrogenase: lpdA; glycine cleavage system T protein (aminomethyltransferase): gcvT; glycine cleavage system H protein: gcvH (FKX85_19155).

Further reactions
- 2-Oxoglutarate + Thiamin diphosphate => 3-Carboxy-1-hydroxypropyl-ThPP. 2-Oxoglutarate + Thiamin diphosphate <=> 3-Carboxy-1-hydroxypropyl-ThPP + CO2 (R00621, EC 1.2.4.2). Catalysed by 2-oxoglutarate dehydrogenase E1 component: FKX85_03495.
- 3-Carboxy-1-hydroxypropyl-ThPP + Enzyme N6-(lipoyl)lysine <=> [Dihydrolipoyllysine-residue succinyltransferase] S-succinyldihydrolipoyllysine + Thiamin diphosphate (R03316, EC 1.2.4.2). Catalysed by 2-oxoglutarate dehydrogenase E1 component: FKX85_03495.
- Links Thiamin diphosphate + 3-Methyl-2-oxobutanoic acid and 2-Methyl-1-hydroxypropyl-ThPP. 3-Methyl-2-oxobutanoic acid + Thiamin diphosphate <=> 2-Methyl-1-hydroxypropyl-ThPP + CO2 (R07599, EC 1.2.4.4). Catalysed by 2-oxoisovalerate dehydrogenase E1 component: FKX85_08485.
- Links 2-Methyl-1-hydroxypropyl-ThPP + Enzyme N6-(lipoyl)lysine and Thiamin diphosphate + [Dihydrolipoyllysine-residue (2-methylpropanoyl)transferase] S-(2-methylpropanoyl)dihydrolipoyllysine. 2-Methyl-1-hydroxypropyl-ThPP + Enzyme N6-(lipoyl)lysine <=> [Dihydrolipoyllysine-residue (2-methylpropanoyl)transferase] S-(2-methylpropanoyl)dihydrolipoyllysine + Thiamin diphosphate (R07600, EC 1.2.4.4). Catalysed by 2-oxoisovalerate dehydrogenase E1 component: FKX85_08485.
- Links Thiamin diphosphate + 4-Methyl-2-oxopentanoate and 3-Methyl-1-hydroxybutyl-ThPP. 4-Methyl-2-oxopentanoate + Thiamin diphosphate <=> 3-Methyl-1-hydroxybutyl-ThPP + CO2 (R07601, EC 1.2.4.4). Catalysed by 2-oxoisovalerate dehydrogenase E1 component: FKX85_08485.
- Links 3-Methyl-1-hydroxybutyl-ThPP + Enzyme N6-(lipoyl)lysine and Thiamin diphosphate + [Dihydrolipoyllysine-residue (2-methylpropanoyl)transferase] S-(3-methylbutanoyl)dihydrolipoyllysine. 3-Methyl-1-hydroxybutyl-ThPP + Enzyme N6-(lipoyl)lysine <=> [Dihydrolipoyllysine-residue (2-methylpropanoyl)transferase] S-(3-methylbutanoyl)dihydrolipoyllysine + Thiamin diphosphate (R07602, EC 1.2.4.4). Catalysed by 2-oxoisovalerate dehydrogenase E1 component: FKX85_08485.
- Links Thiamin diphosphate + (S)-3-Methyl-2-oxopentanoic acid and 2-Methyl-1-hydroxybutyl-ThPP. (S)-3-Methyl-2-oxopentanoic acid + Thiamin diphosphate <=> 2-Methyl-1-hydroxybutyl-ThPP + CO2 (R07603, EC 1.2.4.4). Catalysed by 2-oxoisovalerate dehydrogenase E1 component: FKX85_08485.
- Links 2-Methyl-1-hydroxybutyl-ThPP + Enzyme N6-(lipoyl)lysine and Thiamin diphosphate + [Dihydrolipoyllysine-residue (2-methylpropanoyl)transferase] S-(2-methylbutanoyl)dihydrolipoyllysine. 2-Methyl-1-hydroxybutyl-ThPP + Enzyme N6-(lipoyl)lysine <=> [Dihydrolipoyllysine-residue (2-methylpropanoyl)transferase] S-(2-methylbutanoyl)dihydrolipoyllysine + Thiamin diphosphate (R07604, EC 1.2.4.4). Catalysed by 2-oxoisovalerate dehydrogenase E1 component: FKX85_08485.
- [Dihydrolipoyllysine-residue succinyltransferase] S-glutaryldihydrolipoyllysine => Enzyme N6-(dihydrolipoyl)lysine + Glutaryl-CoA. Glutaryl-CoA + Enzyme N6-(dihydrolipoyl)lysine <=> CoA + [Dihydrolipoyllysine-residue succinyltransferase] S-glutaryldihydrolipoyllysine (R02571, EC 2.3.1.61). Catalysed by 2-oxoglutarate dehydrogenase E2 component (dihydrolipoamide succinyltransferase): odhB (FKX85_03490), FKX85_11665.
- [Dihydrolipoyllysine-residue succinyltransferase] S-succinyldihydrolipoyllysine => Succinyl-CoA + Enzyme N6-(dihydrolipoyl)lysine. Succinyl-CoA + Enzyme N6-(dihydrolipoyl)lysine <=> CoA + [Dihydrolipoyllysine-residue succinyltransferase] S-succinyldihydrolipoyllysine (R02570, EC 2.3.1.61). Catalysed by 2-oxoglutarate dehydrogenase E2 component (dihydrolipoamide succinyltransferase): odhB, FKX85_11665.

Compounds on the reference map, across all species
CO2; Ammonia; Pyruvate; Acetyl-CoA; 2-Oxoglutarate; Glycine; Thiamin diphosphate; Succinyl-CoA; Tetrahydrofolate; 3-Methyl-2-oxobutanoic acid; 5,10-Methylenetetrahydrofolate; 4-Methyl-2-oxopentanoate; 2-Oxoadipate; Glutaryl-CoA; 2-Methylpropanoyl-CoA; (S)-3-Methyl-2-oxopentanoic acid; [Protein]-S8-aminomethyldihydrolipoyllysine; Octanoyl-CoA; Lipoylprotein; Dihydrolipoate; 3-Methylbutanoyl-CoA; Dihydrolipoylprotein; 2-(alpha-Hydroxyethyl)thiamine diphosphate; 3-Carboxy-1-hydroxypropyl-ThPP; Octanoyl-[acp]; [Dihydrolipoyllysine-residue succinyltransferase] S-glutaryldihydrolipoyllysine; Octanoic acid; Enzyme N6-(lipoyl)lysine; Enzyme N6-(dihydrolipoyl)lysine; 3-Methyl-1-hydroxybutyl-ThPP; [Dihydrolipoyllysine-residue (2-methylpropanoyl)transferase] S-(3-methylbutanoyl)dihydrolipoyllysine; 2-Methyl-1-hydroxypropyl-ThPP; [Dihydrolipoyllysine-residue (2-methylpropanoyl)transferase] S-(2-methylpropanoyl)dihydrolipoyllysine; 2-Methyl-1-hydroxybutyl-ThPP; [Dihydrolipoyllysine-residue (2-methylpropanoyl)transferase] S-(2-methylbutanoyl)dihydrolipoyllysine; (S)-2-Methylbutanoyl-CoA; Lipoyl-AMP; (R)-Lipoate; [Dihydrolipoyllysine-residue succinyltransferase] S-succinyldihydrolipoyllysine; [Dihydrolipoyllysine-residue acetyltransferase] S-acetyldihydrolipoyllysine; [Glycine cleavage system H]-N6-octanoyl-L-lysine; [Lipoyl-carrier protein E2]-N6-octanoyl-L-lysine; Dihydrolipoyl-AMP; 4-Carboxy-1-hydroxybutyryl-ThPP

This pathway is Lipoic acid metabolism - Echinicola soli.
KEGG pathway echi00785
Class: Metabolism > Metabolism of cofactors and vitamins

Modules complete in this genome
- Glycine cleavage system (M00621)
- Pyruvate oxidation, pyruvate => acetyl-CoA (M00307)
- Lipoic acid biosynthesis, plants and bacteria, octanoyl-ACP => dihydrolipoyl-E2/H (M00881)

Related pathways
- Citrate cycle (TCA cycle); Fatty acid biosynthesis; Glycine, serine and threonine metabolism; Valine, leucine and isoleucine degradation; Lysine degradation; Pyruvate metabolism
